Pathway: Valine, leucine and isoleucine biosynthesis - Candidatus Planktophila dulcis
KEGG pathway plak00290
Organism: Candidatus Planktophila dulcis (Prokaryotes > Bacteria > Actinomycetota > Planktophila)
Projected from a reference pathway through KEGG orthologs, so not all of it need apply to this organism.
Class: Metabolism > Amino acid metabolism

Valine/isoleucine biosynthesis, pyruvate => valine / 2-oxobutanoate => isoleucine (module M00019, complete in this genome)
Step 1: Pyruvate => (S)-2-Acetolactate. (S)-2-Acetolactate + CO2 <=> 2 Pyruvate (R00226, EC 2.2.1.6). Catalysed by acetolactate synthase I/II/III large subunit: A1s21155_04655; acetolactate synthase I/III small subunit: A1s21155_04650.
Step 2: (S)-2-Acetolactate <=> 3-Hydroxy-3-methyl-2-oxobutanoic acid (R05071, EC 1.1.1.86). Catalysed by ketol-acid reductoisomerase: A1s21155_04645.
Step 3: 3-Hydroxy-3-methyl-2-oxobutanoic acid <=> (R)-2,3-Dihydroxy-3-methylbutanoate. (R)-2,3-Dihydroxy-3-methylbutanoate + NADP+ <=> 3-Hydroxy-3-methyl-2-oxobutanoic acid + NADPH + H+ (R04440, EC 1.1.1.86). Catalysed by ketol-acid reductoisomerase: A1s21155_04645.
  Alternative to steps 2-3: (S)-2-Acetolactate => (R)-2,3-Dihydroxy-3-methylbutanoate. (R)-2,3-Dihydroxy-3-methylbutanoate + NADP+ <=> (S)-2-Acetolactate + NADPH + H+ (R04439, EC 1.1.1.86). Catalysed by ketol-acid reductoisomerase: A1s21155_04645.
Step 4: (R)-2,3-Dihydroxy-3-methylbutanoate => 3-Methyl-2-oxobutanoic acid. (R)-2,3-Dihydroxy-3-methylbutanoate <=> 3-Methyl-2-oxobutanoic acid + H2O (R04441, EC 4.2.1.9). Catalysed by dihydroxy-acid dehydratase: A1s21155_04660.
Step 5: 3-Methyl-2-oxobutanoic acid => L-Valine. L-Valine + 2-Oxoglutarate <=> 3-Methyl-2-oxobutanoic acid + L-Glutamate (R01214, EC 2.6.1.42). Catalysed by branched-chain amino acid aminotransferase: A1s21155_03765, A1s21155_04630.
Step 6: New starting compound: 2-Oxobutanoate => (S)-2-Aceto-2-hydroxybutanoate. Pyruvate + 2-Oxobutanoate <=> (S)-2-Aceto-2-hydroxybutanoate + CO2 (R08648, EC 2.2.1.6). Catalysed by acetolactate synthase I/II/III large subunit: A1s21155_04655; acetolactate synthase I/III small subunit: A1s21155_04650.
Step 7: (S)-2-Aceto-2-hydroxybutanoate <=> (R)-3-Hydroxy-3-methyl-2-oxopentanoate (R05069, EC 1.1.1.86). Catalysed by ketol-acid reductoisomerase: A1s21155_04645.
Step 8: (R)-3-Hydroxy-3-methyl-2-oxopentanoate <=> (R)-2,3-Dihydroxy-3-methylpentanoate. (R)-2,3-Dihydroxy-3-methylpentanoate + NADP+ <=> (R)-3-Hydroxy-3-methyl-2-oxopentanoate + NADPH + H+ (R05068, EC 1.1.1.86). Catalysed by ketol-acid reductoisomerase: A1s21155_04645.
Step 9: (R)-2,3-Dihydroxy-3-methylpentanoate => (S)-3-Methyl-2-oxopentanoic acid. (R)-2,3-Dihydroxy-3-methylpentanoate <=> (S)-3-Methyl-2-oxopentanoic acid + H2O (R05070, EC 4.2.1.9). Catalysed by dihydroxy-acid dehydratase: A1s21155_04660.
Step 10: (S)-3-Methyl-2-oxopentanoic acid => L-Isoleucine. L-Isoleucine + 2-Oxoglutarate <=> (S)-3-Methyl-2-oxopentanoic acid + L-Glutamate (R02199, EC 2.6.1.42). Catalysed by branched-chain amino acid aminotransferase: A1s21155_03765, A1s21155_04630.

Leucine biosynthesis, 2-oxoisovalerate => 2-oxoisocaproate (module M00432, complete in this genome)
Step 1: 3-Methyl-2-oxobutanoic acid + Acetyl-CoA => alpha-Isopropylmalate. alpha-Isopropylmalate + CoA <=> Acetyl-CoA + 3-Methyl-2-oxobutanoic acid + H2O (R01213, EC 2.3.3.13). Catalysed by 2-isopropylmalate synthase: A1s21155_01775, A1s21155_04625.
Step 2: alpha-Isopropylmalate <=> (2R,3S)-3-Isopropylmalate. alpha-Isopropylmalate <=> 2-Isopropylmaleate + H2O (R03968, EC 4.2.1.33). Catalysed by 3-isopropylmalate/(R)-2-methylmalate dehydratase large subunit: A1s21155_04375; 3-isopropylmalate/(R)-2-methylmalate dehydratase small subunit: A1s21155_04370. Then: (2R,3S)-3-Isopropylmalate <=> 2-Isopropylmaleate + H2O (R04001, EC 4.2.1.33). Catalysed by 3-isopropylmalate/(R)-2-methylmalate dehydratase large subunit: A1s21155_04375; 3-isopropylmalate/(R)-2-methylmalate dehydratase small subunit: A1s21155_04370.
Step 3: (2R,3S)-3-Isopropylmalate => 4-Methyl-2-oxopentanoate. (2R,3S)-3-Isopropylmalate + NAD+ <=> (2S)-2-Isopropyl-3-oxosuccinate + NADH + H+ (R04426, EC 1.1.1.85). Catalysed by 3-isopropylmalate dehydrogenase: A1s21155_04635. Then: 4-Methyl-2-oxopentanoate + CO2 <=> (2S)-2-Isopropyl-3-oxosuccinate (R01652). Non-enzymatic.

Isoleucine biosynthesis, pyruvate => 2-oxobutanoate (module M00535, partly present)
Step 1: Pyruvate => (R)-2-Methylmalate. Reaction R07399. No gene is listed for this step.
Step 2: (R)-2-Methylmalate => 2-Methylmaleate. (R)-2-Methylmalate <=> 2-Methylmaleate + H2O (R03896, EC 4.2.1.35). Catalysed by 3-isopropylmalate/(R)-2-methylmalate dehydratase large subunit: A1s21155_04375; 3-isopropylmalate/(R)-2-methylmalate dehydratase small subunit: A1s21155_04370.
Step 3: 2-Methylmaleate => D-erythro-3-Methylmalate. 2-Methylmaleate + H2O <=> D-erythro-3-Methylmalate (R03898, EC 4.2.1.35). Catalysed by 3-isopropylmalate/(R)-2-methylmalate dehydratase large subunit: A1s21155_04375; 3-isopropylmalate/(R)-2-methylmalate dehydratase small subunit: A1s21155_04370.
Step 4: D-erythro-3-Methylmalate => 2-Oxobutanoate. 2-Oxobutanoate + CO2 + NADH + H+ <=> D-erythro-3-Methylmalate + NAD+ (R00994, EC 1.1.1.85). Catalysed by 3-isopropylmalate dehydrogenase: A1s21155_04635.

Further reactions
  L-Leucine <=> 4-Methyl-2-oxopentanoate. L-Leucine + 2-Oxoglutarate <=> 4-Methyl-2-oxopentanoate + L-Glutamate (R01090, EC 2.6.1.42). Catalysed by branched-chain amino acid aminotransferase: A1s21155_03765, A1s21155_04630.

Modules complete in this genome
  Valine/isoleucine biosynthesis, pyruvate => valine / 2-oxobutanoate => isoleucine (M00019)
  Leucine biosynthesis, 2-oxoisovalerate => 2-oxoisocaproate (M00432)
